A KEGG organism pathway
Organism: Ignatzschineria rhizosphaerae (Prokaryotes > Bacteria > other Gammaproteobacteria > Ignatzschineria)
Genes are placed on KEGG's reference pathway by orthology. The organism may not use every step.
Only part of this genome's gene assignments is listed here.

[Reactions]
* L-Glutamate => L-Glutamyl 5-phosphate. ATP + L-Glutamate <=> ADP + L-Glutamyl 5-phosphate (R00239, EC 2.7.2.11). Catalysed by glutamate 5-kinase: proB (MMG00_05040).
* L-Glutamyl 5-phosphate => L-Glutamate 5-semialdehyde. L-Glutamate 5-semialdehyde + Orthophosphate + NADP+ <=> L-Glutamyl 5-phosphate + NADPH + H+ (R03313, EC 1.2.1.41). Catalysed by glutamate-5-semialdehyde dehydrogenase: MMG00_06625.

The pathway described above: Carbapenem biosynthesis - Ignatzschineria rhizosphaerae
KEGG pathway ign00332
Class: Metabolism > Biosynthesis of other secondary metabolites
